# Secondary metabolism > terpenoids > mevalonate pathway > acetyl-CoA C-acyltransferase

Organism: Selaginella moellendorffii
Source: MapMan bin assignment (PLAZA 5.0)

Genes assigned to this bin (3):
- SMO265G0035
- SMO143G0316
- SMO118G0314

Identifier: 9.1.1.1
Parent bin: Secondary metabolism > terpenoids > mevalonate pathway
